One subsystem of EMBL GEMs Pseudonocardia ammonioxydans CGMCC 4 1877, a genome-scale metabolic model of Pseudonocardia ammonioxydans CGMCC 4 1877: 8 reactions and 14 genes.
The model file names no subsystems; reactions are grouped by the subsystem or pathway that their identifiers have in BiGG, VMH, KEGG or MetaCyc, so a group may be only a fragment of its pathway.

- Nicotinamide adenine dinucleotide phosphate + D-Serine <-> 2-Aminomalonate semialdehyde + H+ + Nicotinamide adenine dinucleotide phosphate - reduced in the cytosol. D-serine dehydrogenase, encoded by WP_093341596.1.
- Nicotinamide adenine dinucleotide phosphate + L-Serine <-> 2-Aminomalonate semialdehyde + H+ + Nicotinamide adenine dinucleotide phosphate - reduced in the cytosol. L-serine dehydrogenase (EC 1.1.1.276), encoded by WP_093341596.1 or WP_093349171.1.
- 3-Phospho-D-glycerate + Nicotinamide adenine dinucleotide -> 3-Phosphohydroxypyruvate + H+ + Nicotinamide adenine dinucleotide - reduced in the cytosol. Phosphoglycerate dehydrogenase (EC 1.1.1.95), encoded by WP_093338130.1 or WP_093343838.1 or WP_093347589.1 or WP_093347637.1.
- 3-Phosphohydroxypyruvate + L-Glutamate -> 2-Oxoglutarate + O-Phospho-L-serine in the cytosol. Phosphoserine transaminase (EC 2.6.1.52), encoded by WP_093349311.1.
- H2O + O-Phospho-L-serine -> Phosphate + L-Serine in the cytosol. Phosphoserine phosphatase (L-serine) (EC 3.1.3.3), encoded by WP_093335652.1 or WP_093340563.1.
- L-Serine + 5,6,7,8-Tetrahydrofolate <-> Glycine + H2O + 5,10-Methylenetetrahydrofolate in the cytosol. Glycine hydroxymethyltransferase, reversible (EC 2.1.2.1), encoded by WP_093345714.1.
- L-Serine -> Ammonium + Pyruvate in the cytosol. L-serine deaminase (EC 4.3.1.19), encoded by WP_093339232.1 or WP_093344257.1.
- Nicotinamide adenine dinucleotide + L-Threonine -> L-2-Amino-3-oxobutanoate + H+ + Nicotinamide adenine dinucleotide - reduced in the cytosol. L-threonine dehydrogenase (EC 1.1.1.103), encoded by WP_093343337.1 or WP_093348883.1.

Subsystem: Glycine and Serine Metabolism